Organism: Kitasatospora xanthocidica. Proteins placed by automatic annotation (unreviewed entries).

Sub-pathway: 2-hydroxy-3-oxobutyl phosphate from D-ribulose 5-phosphate
Step 1 of 1: 3,4-dihydroxy-2-butanone-4-phosphate synthase (EC 4.1.99.12); GTP cyclohydrolase II (EC 3.5.4.25). Genes: ribBA (DR950_11745, A0A373A434)
  D-ribulose 5-phosphate = (2S)-2-hydroxy-3-oxobutyl phosphate + formate + H(+) [RHEA:18457]
  GTP + 4 H2O = 2,5-diamino-6-hydroxy-4-(5-phosphoribosylamino)-pyrimidine + formate + 2 phosphate + 3 H(+) [RHEA:23704]

Sub-pathway: 5-amino-6-(D-ribitylamino)uracil from GTP
Step 1 of 4: GTP cyclohydrolase II (EC 3.5.4.25). Genes: ribA (DR950_38750, A0A372ZK44)
  GTP + 4 H2O = 2,5-diamino-6-hydroxy-4-(5-phosphoribosylamino)-pyrimidine + formate + 2 phosphate + 3 H(+) [RHEA:23704]

Sub-pathway: riboflavin from 2-hydroxy-3-oxobutyl phosphate and 5-amino-6-(D-ribitylamino)uracil
Step 1 of 2: 6,7-dimethyl-8-ribityllumazine synthase (EC 2.5.1.78). Genes: ribH (DR950_11740, A0A372ZR60)
  (2S)-2-hydroxy-3-oxobutyl phosphate + 5-amino-6-(D-ribitylamino)uracil = 6,7-dimethyl-8-(1-D-ribityl)lumazine + phosphate + 2 H2O + H(+) [RHEA:26152]

Pathway: riboflavin biosynthesis (cofactor biosynthesis) in Kitasatospora xanthocidica.
